# Protein biosynthesis > organelle machinery > mitochondrial ribosome > small ribosomal subunit proteome > component mtRPS6

Organism: Musa acuminata
Source: MapMan bin assignment (PLAZA 5.0)

Genes assigned to this bin (1):
- Ma06_g15760

Identifier: 17.7.1.2.5
Parent bin: Protein biosynthesis > organelle machinery > mitochondrial ribosome > small ribosomal subunit proteome
